Organism: Spizella passerina. Proteins placed by automatic annotation (unreviewed entries).

Member: glycogen(starch) synthase (EC 2.4.1.11). Genes: Gys2 (SPIPAS_R05555, A0A852JJL4)
  [(1->4)-alpha-D-glucosyl](n) + UDP-alpha-D-glucose = [(1->4)-alpha-D-glucosyl](n+1) + UDP + H(+) [RHEA:18549]
Member: UTP--glucose-1-phosphate uridylyltransferase (EC 2.7.7.9). Genes: Ugp2 (SPIPAS_R08407, A0A852JQL9)
  alpha-D-glucose 1-phosphate + UTP + H(+) = UDP-alpha-D-glucose + diphosphate [RHEA:19889]

Pathway: glycogen biosynthesis (glycan biosynthesis) in Spizella passerina.
